Chromatin organisation > post-translational histone modification > histone phosphorylation > protein kinase (Haspin)
Brachypodium distachyon, MapMan bin assignment (PLAZA 5.0)

Identifier: 12.3.5.3
Parent bin: Chromatin organisation > post-translational histone modification > histone phosphorylation

Genes assigned to this bin (1):
- LOC100846250 (serine/threonine-protein kinase haspin homolog)
